Protein lipoylation via exogenous pathway in Parambassis ranga

Class: Protein modification. Proteins placed by automatic annotation (unreviewed entries).

Other members. Genes: lipt1 (A0A6P7HYG8)
